# AALP_AA8G296100 targets

Organism: Arabis alpina
Source: PlantRegMap
Method: promoter motif matches that lie in conserved elements or pass the FunTFBS conservation filter

Targets with a functional binding site (FunTFBS) (62):
AALP_AA1G000200, AALP_AA1G036800, AALP_AA1G107300, AALP_AA2G126100, AALP_AA2G164400, AALP_AA2G237800, AALP_AA3G009600, AALP_AA3G102400, AALP_AA3G102500, AALP_AA3G132500, AALP_AA3G132600, AALP_AA3G144800, AALP_AA3G145700, AALP_AA3G151200, AALP_AA3G185700, AALP_AA3G207000, AALP_AA3G286400, AALP_AA4G051000, AALP_AA4G051700, AALP_AA4G099800, AALP_AA4G103600, AALP_AA4G107200, AALP_AA4G130300, AALP_AA4G191200, AALP_AA4G203700,
AALP_AA4G207400, AALP_AA4G213700, AALP_AA4G248100, AALP_AA4G261600, AALP_AA5G040600, AALP_AA5G081700, AALP_AA5G093600, AALP_AA5G130000, AALP_AA5G197800, AALP_AA5G205000, AALP_AA5G238900, AALP_AA5G247200, AALP_AA5G268000, AALP_AA5G269500, AALP_AA6G011100, AALP_AA6G011200, AALP_AA6G142700, AALP_AA6G188600, AALP_AA6G259900, AALP_AA6G293700, AALP_AA6G318400, AALP_AA7G009100, AALP_AA7G015600, AALP_AA7G075300, AALP_AA7G173900,
AALP_AA7G190200, AALP_AA8G010300, AALP_AA8G074200, AALP_AA8G088600, AALP_AA8G092600, AALP_AA8G133100, AALP_AA8G162600, AALP_AA8G163800, AALP_AA8G208400, AALP_AA8G306300, AALP_AA8G367200, AALP_AA8G367300

Targets with a motif in a conserved element (159):
AALP_AA1G014700, AALP_AA1G055300, AALP_AA1G055400, AALP_AA1G073000, AALP_AA1G075000, AALP_AA1G088800, AALP_AA1G118200, AALP_AA1G134000, AALP_AA1G149600, AALP_AA1G171800, AALP_AA1G197000, AALP_AA1G199400, AALP_AA1G215200, AALP_AA1G218000, AALP_AA1G230600, AALP_AA1G238200, AALP_AA1G250300, AALP_AA1G271700, AALP_AA1G276600, AALP_AA1G282900, AALP_AA1G301700, AALP_AA1G318600, AALP_AA1G320100, AALP_AA2G021000, AALP_AA2G024200,
AALP_AA2G071300, AALP_AA2G073500, AALP_AA2G110000, AALP_AA2G123900, AALP_AA2G135600, AALP_AA2G188600, AALP_AA2G195400, AALP_AA2G199200, AALP_AA2G251600, AALP_AA2G260600, AALP_AA3G000100, AALP_AA3G009400, AALP_AA3G009500, AALP_AA3G011800, AALP_AA3G019800, AALP_AA3G038800, AALP_AA3G051400, AALP_AA3G081600, AALP_AA3G088300, AALP_AA3G091400, AALP_AA3G105800, AALP_AA3G170000, AALP_AA3G170100, AALP_AA3G191200, AALP_AA3G204700,
AALP_AA3G208200, AALP_AA3G211500, AALP_AA3G223000, AALP_AA3G243200, AALP_AA3G277300, AALP_AA3G279500, AALP_AA3G293800, AALP_AA3G295700, AALP_AA3G308800, AALP_AA3G310700, AALP_AA3G359900, AALP_AA3G371700, AALP_AA4G028600, AALP_AA4G039300, AALP_AA4G073400, AALP_AA4G120400, AALP_AA4G120500, AALP_AA4G126200, AALP_AA4G169000, AALP_AA4G169200, AALP_AA4G175400, AALP_AA4G230000, AALP_AA4G232300, AALP_AA5G011600, AALP_AA5G017000,
AALP_AA5G018400, AALP_AA5G026700, AALP_AA5G036200, AALP_AA5G094000, AALP_AA5G113000, AALP_AA5G121500, AALP_AA5G144900, AALP_AA5G146100, AALP_AA5G148000, AALP_AA5G151600, AALP_AA5G178500, AALP_AA5G275100, AALP_AA5G293500, AALP_AA6G038700, AALP_AA6G057400, AALP_AA6G074900, AALP_AA6G101300, AALP_AA6G101400, AALP_AA6G101800, AALP_AA6G152100, AALP_AA6G157600, AALP_AA6G164800, AALP_AA6G175100, AALP_AA6G192300, AALP_AA6G203500,
AALP_AA6G210200, AALP_AA6G226900, AALP_AA6G240400, AALP_AA6G242200, AALP_AA6G246700, AALP_AA6G284100, AALP_AA6G286000, AALP_AA6G299100, AALP_AA6G343600, AALP_AA7G015200, AALP_AA7G022200, AALP_AA7G032800, AALP_AA7G046400, AALP_AA7G069400, AALP_AA7G085100, AALP_AA7G109900, AALP_AA7G114400, AALP_AA7G196800, AALP_AA7G222000, AALP_AA7G260600, AALP_AA7G279800, AALP_AA8G030600, AALP_AA8G045500, AALP_AA8G045600, AALP_AA8G058800,
AALP_AA8G083700, AALP_AA8G116200, AALP_AA8G122100, AALP_AA8G140400, AALP_AA8G140500, AALP_AA8G207100, AALP_AA8G212300, AALP_AA8G231600, AALP_AA8G293200, AALP_AA8G314300, AALP_AA8G342200, AALP_AA8G342300, AALP_AA8G344600, AALP_AA8G355600, AALP_AA8G369900, AALP_AA8G409100, AALP_AA8G409900, AALP_AA8G410300, AALP_AA8G420000, AALP_AA8G442100, AALP_AA8G442200, AALP_AA8G446600, AALP_AA8G452500, AALP_AA8G494100, AALP_AA8G494200,
AALP_AA8G494500, AALP_AA8G503500, AALP_AA8G517000, AALP_AAs39056U000200, AALP_AAs39363U000100, AALP_AAs42556U000700, AALP_AAs45060U000200, AALP_AAs58904U000600, KATNA1
